# Protein translocation > peroxisome > importomer translocation system > receptor polyubiquitination system > component Pex2

Organism: Fragaria vesca
Source: MapMan bin assignment (PLAZA 5.0)

Genes assigned to this bin (1):
- FvH4_6g31910

Identifier: 23.4.1.4.1
Parent bin: Protein translocation > peroxisome > importomer translocation system > receptor polyubiquitination system
